L-lysine degradation via saccharopine pathway in Chitinophaga agrisoli

Class: Amino-acid degradation. Proteins placed by automatic annotation (unreviewed entries).

Sub-pathway: glutaryl-CoA from L-lysine
Step 6 of 6: dihydrolipoyllysine-residue succinyltransferase (EC 2.3.1.61). Genes: odhB (F0L74_30175, A0A5B2VQ92)
  N(6)-[(R)-dihydrolipoyl]-L-lysyl-[protein] + succinyl-CoA = N(6)-[(R)-S(8)-succinyldihydrolipoyl]-L-lysyl-[protein] + CoA [RHEA:15213]
